MapMan bin: DNA damage response > homologous recombination repair (HR) > BRCC DNA-damage response complex > component BRCC36
Species: Cucumis sativus L.
Database: MapMan bin assignment (PLAZA 5.0)
Identifier: 14.3.2.2
Parent bin: DNA damage response > homologous recombination repair (HR) > BRCC DNA-damage response complex

Genes assigned to this bin (1):
- CsaV3_4G001390
